DUMP biosynthesis in Acinetobacter qingfengensis

Class: Pyrimidine metabolism. Proteins placed by automatic annotation (unreviewed entries).

Sub-pathway: dUMP from dCTP (dUTP route)
Step 1 of 2: dCTP deaminase (EC 3.5.4.13). Genes: dcd (BJI46_00340, A0A1E7RFF2)
  dCTP + H2O + H(+) = dUTP + NH4(+) [RHEA:22680]
Step 2 of 2: dUTP diphosphatase (EC 3.6.1.23). Genes: dut (BJI46_07910, A0A1E7REU3)
  dUTP + H2O = dUMP + diphosphate + H(+) [RHEA:10248]
